MapMan bin: Chromatin organisation > post-translational histone modification > histone lysine methylation > histone methylation reader activities
Species: Calamus simplicifolius
Database: MapMan bin assignment (PLAZA 5.0)
Identifier: 12.3.3.9
Parent bin: Chromatin organisation > post-translational histone modification > histone lysine methylation
Child terms with annotated genes: Chromatin organisation > post-translational histone modification > histone lysine methylation > histone methylation reader activities > histone H3K9 methylation reader (AGDP1) (3); Chromatin organisation > post-translational histone modification > histone lysine methylation > histone methylation reader activities > histone H3K36 methylation reader (EML) (7)

Chromatin organisation > post-translational histone modification > histone lysine methylation > histone methylation reader activities > histone H3K9 methylation reader (AGDP1) (3):
CALSI_Maker00025281, CALSI_Maker00042954, CALSI_Maker00048299

Chromatin organisation > post-translational histone modification > histone lysine methylation > histone methylation reader activities > histone H3K36 methylation reader (EML) (7):
CALSI_Maker00010724, CALSI_Maker00014028, CALSI_Maker00038310, CALSI_Maker00038487, CALSI_Maker00044669, CALSI_Maker00046460, CALSI_Maker00047224
